Organism: Streptomyces smaragdinus. Proteins placed by automatic annotation (unreviewed entries).

Other members. Genes: SRB5_00600 (A0A7K0C984), SRB5_30590 (A0A7K0CHG2)

Pathway: L-ascorbate biosynthesis (cofactor biosynthesis) in Streptomyces smaragdinus.
